Folate metabolism in Burkholderia cenocepacia J2315
Subsystem of AGORA2 Burkholderia cenocepacia J2315, a genome-scale metabolic model of Burkholderia cenocepacia J2315, version 2.01. It holds 30 reactions and 44 genes.

reaction | equation | compartment | EC | gene rule | PMID
ADCS: 4-amino-4-deoxychorismate synthase | chorismate + L-glutamine -> 4-amino-4-deoxychorismate + L-glutamate | cytosol | 2.6.1.85 | 216591.5.3390_22.peg or 216591.5.419_21.peg | -
ADCL: 4-aminobenzoate synthase | 4-amino-4-deoxychorismate -> 4-Aminobenzoate + proton + Pyruvate | cytosol | 4.1.3.38 | 216591.5.2112.peg or 216591.5.3390_22.peg | -
DHPS: dihydropteroate synthase | 2-Amino-4-hydroxy-6-hydroxymethyl-7,8-dihydropteridine + 4-Aminobenzoate -> Dihydropteroate + Water | cytosol | 2.5.1.15 | (QU43_RS42835 or WP_006493125.1) or aroA | -
DHFS: dihydrofolate synthase | ATP + Dihydropteroate + L-glutamate -> ADP + 7,8-Dihydrofolate + proton + hydrogenphosphate | cytosol | 6.3.2.12 | 216591.5.4719_11_19.peg | -
DHFOR2: dihydrofolate reductase | 7,8-Dihydrofolate + Nicotinamide adenine dinucleotide phosphate <-> Folate + Nicotinamide adenine dinucleotide phosphate - reduced | cytosol | 1.5.1.3 | QU43_RS54675 or (QU43_RS51220 or WP_006482962.1) | -
DHFR: Dihydrofolate Reductase | 7,8-Dihydrofolate + proton + Nicotinamide adenine dinucleotide phosphate - reduced <-> Nicotinamide adenine dinucleotide phosphate + 5,6,7,8-Tetrahydrofolate | cytosol | 1.5.1.3 | 216591.5.1014_17.peg or 216591.5.3023_12.peg | -
5MTHFGLUNFT: 5-Formyltetrahydrofolate:L-glutamate N-formiminotransferase | 5-formyltetrahydrofolate(2-) + L-glutamate <-> proton + N-Formyl-L-glutamate + 5,6,7,8-Tetrahydrofolate | cytosol | - | QU43_RS38890 or WP_006485789.1 | -
FPGS_tm: TetrahydrofolateL-glutamate gamma-ligase (ADP-forming) | ATP + L-glutamate + 5,6,7,8-Tetrahydrofolate -> ADP + proton + hydrogenphosphate + Tetrahydrofolyl-[Glu](2) | cytosol | 6.3.2.17 | 216591.5.4719_11_19.peg | -
GLUFORT: Glutamate formiminotransferase (EC 2.1.2.5) @ Glutamate formyltransferase | 5-Formiminotetrahydrofolate + L-glutamate <-> N-Formimidoyl-L-glutamate + proton + 5,6,7,8-Tetrahydrofolate | cytosol | 2.1.2.5 | WP_006485789.1 or QU43_RS38890 | -
GLYCL: Glycine Cleavage System | Glycine + Nicotinamide adenine dinucleotide + 5,6,7,8-Tetrahydrofolate -> Carbon dioxide + 5,10-Methylenetetrahydrofolate + Nicotinamide adenine dinucleotide - reduced + Ammonium | cytosol | 2.1.2.10 | WP_006484725.1 or (WP_006488967.1 or QU43_RS50225) | -
METFR: methylenetetrahydrofolate reductase NADPH2 | 5-Methyltetrahydrofolate + Nicotinamide adenine dinucleotide phosphate <-> 2 proton + 5,10-Methylenetetrahydrofolate + Nicotinamide adenine dinucleotide phosphate - reduced | cytosol | 1.5.1.20 | QU43_RS37240 | -
MTHFD: Methylenetetrahydrofolate Dehydrogenase (NADP) | 5,10-Methylenetetrahydrofolate + Nicotinamide adenine dinucleotide phosphate <-> 5,10-Methenyltetrahydrofolate + Nicotinamide adenine dinucleotide phosphate - reduced | cytosol | 1.5.1.5 | QU43_RS47670 and QU43_RS47670 | -
FOMETR: aminomethyltransferase | 5-formyltetrahydrofolate(2-) + proton <-> Water + 5,10-Methenyltetrahydrofolate | cytosol | - | QU43_RS50225 or WP_006488967.1 | -
MTHFC: Methenyltetrahydrofolate Cyclohydrolase | Water + 5,10-Methenyltetrahydrofolate <-> 10-Formyltetrahydrofolate + proton | cytosol | 3.5.4.9 | QU43_RS47670 and QU43_RS47670 | -
FPGS7: Folylpolyglutamate Synthetase (10Fthf) | 10-Formyltetrahydrofolate + ATP + 4 L-glutamate -> 10-formyltetrahydrofolate-[Glu](5) + ADP + 3 Water + proton + hydrogenphosphate | cytosol | 6.3.2.17 | QU43_RS59360 and QU43_RS59360 | -
FTHFD: formyltetrahydrofolate deformylase | 10-Formyltetrahydrofolate + Water -> Formate + proton + 5,6,7,8-Tetrahydrofolate | cytosol | 3.5.1.10 | purU or purU or QU43_RS40665 or QU43_RS65950 | -
FDHFL: Formate:dihydrofolate ligase (ADP-forming) | ATP + 7,8-Dihydrofolate + Formate <-> 10-Formyldihydrofolate + ADP + hydrogenphosphate | cytosol | - | queC | -
THFHL: rxn03005 | N2-Formyl-N1-(5-phospho-D-ribosyl)glycinamide + 2 proton + 5,6,7,8-Tetrahydrofolate <-> N1-(5-Phospho-D-ribosyl)glycinamide + Water + 5,10-Methenyltetrahydrofolate | cytosol | - | QU43_RS50225 or WP_006488967.1 | -
FOLD3: dihydropteroate synthase | 2-Amino-4-hydroxy-6-hydroxymethyl-7,8-dihydropteridine diphosphate + 4-Aminobenzoate -> Dihydropteroate + Diphosphate | cytosol | 2.5.1.15 | 216591.5.1315.peg | -
AKP1: alkaline phosphatase (Dihydroneopterin) | 7,8-dihydroneopterin 3-triphosphate(4-) + 3 Water -> Dihydroneopterin + 2 proton + 3 hydrogenphosphate | cytosol | 3.1.3.1 | QU43_RS41985 or WP_006485488.1 or QU43_RS56325 or QU43_RS56330 or WP_006486086.1 or WP_006485472.1 or WP_006483863.1 or WL90_RS23130 | -
DHNPA: dihydroneopterin aldolase | Dihydroneopterin -> 2-Amino-4-hydroxy-6-hydroxymethyl-7,8-dihydropteridine + glycolaldehyde | cytosol | 4.1.2.25 | 216591.5.641_7.peg | -
HPPK: 2-amino-4-hydroxy-6-hydroxymethyldihydropteridine diphosphokinase | 2-Amino-4-hydroxy-6-hydroxymethyl-7,8-dihydropteridine + ATP -> 2-Amino-4-hydroxy-6-hydroxymethyl-7,8-dihydropteridine diphosphate + AMP + proton | cytosol | 2.7.6.3 | 216591.5.3387.peg | -
DAPMDH: Meso-diaminopimelate D-dehydrogenase | meso-2,6-Diaminoheptanedioate + Water + Nicotinamide adenine dinucleotide phosphate <-> proton + L-2-Amino-6-oxopimelate + Nicotinamide adenine dinucleotide phosphate - reduced + Ammonium | cytosol | 1.4.1.16 | 216591.5.3935.peg or 216591.5.5845.peg or 216591.5.6904.peg | -
DNTPPA: Dihydroneopterin triphosphate pyrophosphatase | 7,8-dihydroneopterin 3-triphosphate(4-) + Water -> Dihydroneopterin monophosphate + proton + Diphosphate | cytosol | 3.6.1.- | - | -
DNMPPA: Dihydroneopterin monophosphate dephosphorylase | Dihydroneopterin monophosphate + Water -> Dihydroneopterin + hydrogenphosphate | cytosol | 3.6.1.- | - | -
FTHFCL: 5-Formethyltetrahydrofolate Cyclo-Ligase | 5-formyltetrahydrofolate(2-) + ATP -> ADP + 5,10-Methenyltetrahydrofolate + hydrogenphosphate | cytosol | 6.3.3.2 | (QU43_RS39335 or WP_043033157.1) or WP_012492236.1 | -
r0120: GTP 7, 8-8, 9-Dihydrolase | GTP + Water -> Formamidopyrimidine nucleoside triphosphate | cytosol | 3.5.4.16 | QU43_RS54680 or (QU43_RS58930 or QU43_RS67075) | -
r0775: Formamidopyrimidine Nucleoside Triphosphate 7, 8-8, 9-Dihydrolase | Formamidopyrimidine nucleoside triphosphate + Water -> 2,5-Diaminopyrimidine nucleoside triphosphate + Formate + proton | cytosol | 3.5.4.16 | QU43_RS54680 or (QU43_RS67075 or QU43_RS58930) | -
r0777: GTP 7, 8-8, 9-Dihydrolase | 2,5-Diaminopyrimidine nucleoside triphosphate -> 2,5-Diamino-6-(5-triphosphoryl-3,4-trihydroxy-2-oxopentyl)- amino-4-oxopyrimidine | cytosol | 3.5.4.16 | QU43_RS54680 or (QU43_RS67075 or QU43_RS58930) | -
r0708: 2-Amino-4-Hydroxy-6- (Erythro-1, 2, 3-Trihydroxypropyl) Dihydropteridine Triphosphate 7, 8-8, 9-Dihydrolase | 7,8-dihydroneopterin 3-triphosphate(4-) + Water -> 2,5-Diamino-6-(5-triphosphoryl-3,4-trihydroxy-2-oxopentyl)- amino-4-oxopyrimidine | cytosol | 3.5.4.16 | QU43_RS54680 or (QU43_RS58930 or QU43_RS67075) | -

Genes: QU43_RS38890, WP_006485789.1, 216591.5.2112.peg, 216591.5.3390_22.peg, 216591.5.419_21.peg, QU43_RS41985, WP_006485488.1, QU43_RS56325, QU43_RS56330, WP_006486086.1, WP_006485472.1, WP_006483863.1, WL90_RS23130, 216591.5.3935.peg, 216591.5.5845.peg, 216591.5.6904.peg, QU43_RS54675, QU43_RS51220, WP_006482962.1, 216591.5.1014_17.peg, 216591.5.3023_12.peg, 216591.5.4719_11_19.peg, 216591.5.641_7.peg, QU43_RS42835, WP_006493125.1, aroA, queC, 216591.5.1315.peg, QU43_RS50225, WP_006488967.1, QU43_RS59360, QU43_RS39335, WP_043033157.1, WP_012492236.1, purU, QU43_RS40665, QU43_RS65950, WP_006484725.1, 216591.5.3387.peg, QU43_RS37240, QU43_RS47670, QU43_RS54680, QU43_RS58930, QU43_RS67075